A KEGG organism pathway
Organism: Pseudobdellovibrio exovorus (Prokaryotes > Bacteria > Bdellovibrionota > Pseudobdellovibrio)
Projected from a reference pathway through KEGG orthologs, so not all of it need apply to this organism.
Only part of this genome's gene assignments is listed here.

Reactions:
- Propenoyl-CoA <=> 3-Hydroxypropionyl-CoA. 3-Hydroxypropionyl-CoA <=> Propenoyl-CoA + H2O (R03045, EC 4.2.1.17). Catalysed by 3-hydroxyacyl-CoA dehydrogenase / enoyl-CoA hydratase / 3-hydroxybutyryl-CoA epimerase: A11Q_1084.
- 3-Oxopropanoate => Acetyl-CoA. 3-Oxopropanoate + CoA + NAD+ <=> Acetyl-CoA + CO2 + NADH + H+ (R00705, EC 1.2.1.18, 1.2.1.27). Catalysed by malonate-semialdehyde dehydrogenase (acetylating) / methylmalonate-semialdehyde dehydrogenase: A11Q_1752.
- 3-Oxopropanoate => Acetyl-CoA. 3-Oxopropanoate + CoA + NADP+ <=> Acetyl-CoA + CO2 + NADPH + H+ (R00706, EC 1.2.1.18). Catalysed by malonate-semialdehyde dehydrogenase (acetylating) / methylmalonate-semialdehyde dehydrogenase: A11Q_1752.
- Propanoyl-CoA => (S)-Methylmalonyl-CoA. ATP + Propanoyl-CoA + HCO3- <=> ADP + Orthophosphate + (S)-Methylmalonyl-CoA (R01859, EC 6.4.1.3). Catalysed by propionyl-CoA carboxylase beta subunit: A11Q_2561.
- Oxaloacetate + Propanoyl-CoA <=> 2-Methylcitrate. 2-Methylcitrate + CoA <=> Propanoyl-CoA + Oxaloacetate + H2O (R00931, EC 2.3.3.5). Catalysed by 2-methylcitrate synthase: A11Q_958.
- 2-Methylcitrate => (Z)-But-2-ene-1,2,3-tricarboxylate. 2-Methylcitrate <=> (Z)-But-2-ene-1,2,3-tricarboxylate + H2O (R04424, EC 4.2.1.79). Catalysed by 2-methylcitrate dehydratase: A11Q_960.
- (2S,3R)-3-Hydroxybutane-1,2,3-tricarboxylate <=> Succinate. (2S,3R)-3-Hydroxybutane-1,2,3-tricarboxylate <=> Pyruvate + Succinate (R00409, EC 4.1.3.30). Catalysed by methylisocitrate lyase: A11Q_959.
- Propanoyl-CoA <=> Propionyladenylate. Propionyladenylate + CoA <=> AMP + Propanoyl-CoA (R00926, EC 6.2.1.1). Catalysed by acetyl-CoA synthetase: A11Q_1634.
- Propionyladenylate <=> Propanoate. ATP + Propanoate <=> Diphosphate + Propionyladenylate (R01354, EC 6.2.1.1). Catalysed by acetyl-CoA synthetase: A11Q_1634.
- Thiamin diphosphate + 2-Oxobutanoate => 2-(alpha-Hydroxypropyl)thiamine diphosphate. 2-Oxobutanoate + Thiamin diphosphate <=> 2-(alpha-Hydroxypropyl)thiamine diphosphate + CO2 (R10996, EC 1.2.4.4). Catalysed by 2-oxoisovalerate dehydrogenase E1 component subunit alpha: A11Q_794; 2-oxoisovalerate dehydrogenase E1 component subunit beta: A11Q_795.
- 2-(alpha-Hydroxypropyl)thiamine diphosphate + Enzyme N6-(lipoyl)lysine <=> Enzyme N6-(S-propyldihydrolipoyl)lysine + Thiamin diphosphate (R10997, EC 1.2.4.4). Catalysed by 2-oxoisovalerate dehydrogenase E1 component subunit alpha: A11Q_794; 2-oxoisovalerate dehydrogenase E1 component subunit beta: A11Q_795.
- Enzyme N6-(dihydrolipoyl)lysine => Enzyme N6-(lipoyl)lysine. Enzyme N6-(dihydrolipoyl)lysine + NAD+ <=> Enzyme N6-(lipoyl)lysine + NADH + H+ (R07618, EC 1.8.1.4). Catalysed by dihydrolipoyl dehydrogenase: A11Q_1817, A11Q_696.
- beta-Alanine <=> 3-Oxopropanoate. beta-Alanine + 2-Oxoglutarate <=> 3-Oxopropanoate + L-Glutamate (R00908, EC 2.6.1.19). Catalysed by 4-aminobutyrate aminotransferase / (S)-3-amino-2-methylpropionate transaminase / 5-aminovalerate transaminase: A11Q_2361.
- Acetyl-CoA => Malonyl-CoA. ATP + Acetyl-CoA + HCO3- <=> ADP + Orthophosphate + Malonyl-CoA (R00742, EC 6.4.1.2). Catalysed by acetyl-CoA carboxylase, biotin carboxylase subunit: A11Q_2562.
- (S)-Methylmalonate semialdehyde => Propanoyl-CoA. (S)-Methylmalonate semialdehyde + CoA + NAD+ <=> Propanoyl-CoA + CO2 + NADH + H+ (R00935, EC 1.2.1.27). Catalysed by malonate-semialdehyde dehydrogenase (acetylating) / methylmalonate-semialdehyde dehydrogenase: A11Q_1752.
- Succinate <=> Succinyl-CoA. ATP + Succinate + CoA <=> ADP + Orthophosphate + Succinyl-CoA (R00405, EC 6.2.1.5). Catalysed by succinyl-CoA synthetase alpha subunit: A11Q_2512; succinyl-CoA synthetase beta subunit: A11Q_2511.

Name of this pathway: Propanoate metabolism - Pseudobdellovibrio exovorus
KEGG pathway bex00640
Class: Metabolism > Carbohydrate metabolism

Modules complete in this genome:
- Methylcitrate cycle (M00982)
